5-phospho-alpha-D-ribose 1-diphosphate biosynthesis in Janthinobacterium violaceinigrum

Class: Metabolic intermediate biosynthesis. Proteins placed by automatic annotation (unreviewed entries).

Sub-pathway: 5-phospho-alpha-D-ribose 1-diphosphate from D-ribose 5-phosphate (route I)
Step 1 of 1: ribose-phosphate diphosphokinase (EC 2.7.6.1). Genes: prs (GCN75_16145, A0A6I1I2J2)
  D-ribose 5-phosphate + ATP = 5-phospho-alpha-D-ribose 1-diphosphate + AMP + H(+) [RHEA:15609]

Not placed at a step:
Member: phosphopentomutase (EC 5.4.2.7). Genes: deoB (GCN75_05330, A0A6I1IPJ9)
  2-deoxy-alpha-D-ribose 1-phosphate = 2-deoxy-D-ribose 5-phosphate [RHEA:27658]
  alpha-D-ribose 1-phosphate = D-ribose 5-phosphate [RHEA:18793]
